L-threonine degradation via propanoate pathway in Clostridium luticellarii

Class: Amino-acid degradation. Proteins placed by automatic annotation (unreviewed entries).

Sub-pathway: propanoate from L-threonine
Step 1 of 4: threonine ammonia-lyase (EC 4.3.1.19). Genes: tdcB_2 (CLLU_24780, A0A2T0BJZ1), tdcB_1 (CLLU_00500, A0A2T0BSN6)
  L-threonine = 2-oxobutanoate + NH4(+) [RHEA:22108]
